Pathway: Citrate cycle (TCA cycle) - Tripterygium wilfordii (thunder duke vine)
KEGG pathway twl00020
Organism: Tripterygium wilfordii (thunder duke vine) (Eukaryotes > Plants > Eudicots > Bittersweet family)
Derived from the reference map by orthology, which does not show that the pathway is active here.
Class: Metabolism > Carbohydrate metabolism

Citrate cycle, second carbon oxidation, 2-oxoglutarate => oxaloacetate (module M00011, complete in this genome):
(1) 2-Oxoglutarate + Enzyme N6-(lipoyl)lysine => [Dihydrolipoyllysine-residue succinyltransferase] S-succinyldihydrolipoyllysine. Reaction R00621 then R03316 or R01700. No gene is listed for this step.
(2) [Dihydrolipoyllysine-residue succinyltransferase] S-succinyldihydrolipoyllysine <=> Succinyl-CoA + Enzyme N6-(dihydrolipoyl)lysine. Succinyl-CoA + Enzyme N6-(dihydrolipoyl)lysine <=> CoA + [Dihydrolipoyllysine-residue succinyltransferase] S-succinyldihydrolipoyllysine (R02570, EC 2.3.1.61). Catalysed by 2-oxoglutarate dehydrogenase E2 component (dihydrolipoamide succinyltransferase): 119992196, 120000541, 120007825.
(3) Enzyme N6-(dihydrolipoyl)lysine <=> Enzyme N6-(lipoyl)lysine. Enzyme N6-(dihydrolipoyl)lysine + NAD+ <=> Enzyme N6-(lipoyl)lysine + NADH + H+ (R07618, EC 1.8.1.4). Catalysed by dihydrolipoyl dehydrogenase: 120012986, 120013589, 120014412, 120014718.
(4) Succinyl-CoA <=> Succinate. GTP + Succinate + CoA <=> GDP + Orthophosphate + Succinyl-CoA (R00432, EC 6.2.1.4). Catalysed by succinyl-CoA synthetase alpha subunit: 119980393, 119986412. Alternatively: ITP + Succinate + CoA <=> IDP + Orthophosphate + Succinyl-CoA (R00727, EC 6.2.1.4). Catalysed by succinyl-CoA synthetase alpha subunit: 119980393, 119986412.
(5) Succinate <=> Fumarate. Quinone + Succinate <=> Hydroquinone + Fumarate (R02164, EC 1.3.5.1). Catalysed by succinate dehydrogenase (ubiquinone) flavoprotein subunit: 120015359; succinate dehydrogenase (ubiquinone) cytochrome b560 subunit: 119986096; succinate dehydrogenase (ubiquinone) subunit 4: 119985121.
(6) Fumarate <=> (S)-Malate. (S)-Malate <=> Fumarate + H2O (R01082, EC 4.2.1.2). Catalysed by fumarate hydratase, class II: 119982509, 120004026.
(7) (S)-Malate <=> Oxaloacetate. (S)-Malate + NAD+ <=> Oxaloacetate + NADH + H+ (R00342, EC 1.1.1.37). Catalysed by malate dehydrogenase: 119984746, 120012362, 120014536; malate dehydrogenase: 119980912, 119982237, 119986259, 119989032, 120011834, 120016968.

Citrate cycle, first carbon oxidation, oxaloacetate => 2-oxoglutarate (module M00010, complete in this genome):
(1) Oxaloacetate + Acetyl-CoA <=> Citrate. Citrate + CoA <=> Acetyl-CoA + H2O + Oxaloacetate (R00351, EC 2.3.3.1). Catalysed by citrate synthase: 119984604, 120002013, 120015053.
(2) Citrate <=> Isocitrate. Citrate <=> cis-Aconitate + H2O (R01325, EC 4.2.1.3). Catalysed by aconitate hydratase: 119991200, 119999839, 120000080, 120012880. Then: Isocitrate <=> cis-Aconitate + H2O (R01900, EC 4.2.1.3). Catalysed by aconitate hydratase: 119991200, 119999839, 120000080, 120012880. Alternatively: Citrate <=> Isocitrate (R01324, EC 4.2.1.3). Catalysed by aconitate hydratase: 119991200, 119999839, 120000080, 120012880.
(3) Isocitrate => 2-Oxoglutarate. Isocitrate + NADP+ <=> Oxalosuccinate + NADPH + H+ (R01899, EC 1.1.1.42). Catalysed by isocitrate dehydrogenase: 119987666, 119990235, 119991995, 119998084, 119999753. Then: Oxalosuccinate <=> 2-Oxoglutarate + CO2 (R00268, EC 1.1.1.42). Catalysed by isocitrate dehydrogenase: 119987666, 119990235, 119991995, 119998084, 119999753. Alternatively: Isocitrate + NADP+ <=> 2-Oxoglutarate + CO2 + NADPH + H+ (R00267, EC 1.1.1.42). Catalysed by isocitrate dehydrogenase: 119987666, 119990235, 119991995, 119998084, 119999753. Alternatively: Isocitrate + NAD+ <=> 2-Oxoglutarate + CO2 + NADH + H+ (R00709, EC 1.1.1.41). Catalysed by isocitrate dehydrogenase (NAD+): 119997252, 120012923, 120013843.

Pyruvate oxidation, pyruvate => acetyl-CoA (module M00307, complete in this genome):
(1) Pyruvate + Thiamin diphosphate => 2-(alpha-Hydroxyethyl)thiamine diphosphate. Pyruvate + Thiamin diphosphate <=> 2-(alpha-Hydroxyethyl)thiamine diphosphate + CO2 (R00014, EC 1.2.4.1). Catalysed by pyruvate dehydrogenase E1 component subunit alpha: 119982167, 119983836, 119991878, 120000092, 120004521; pyruvate dehydrogenase E1 component subunit beta: 119991641, 120001092, 120007698, 120013872, 120015063.
(2) 2-(alpha-Hydroxyethyl)thiamine diphosphate + Enzyme N6-(lipoyl)lysine <=> [Dihydrolipoyllysine-residue acetyltransferase] S-acetyldihydrolipoyllysine + Thiamin diphosphate (R03270, EC 1.2.4.1). Catalysed by pyruvate dehydrogenase E1 component subunit alpha: 119982167, 119983836, 119991878, 120000092, 120004521; pyruvate dehydrogenase E1 component subunit beta: 119991641, 120001092, 120007698, 120013872, 120015063.
(3) [Dihydrolipoyllysine-residue acetyltransferase] S-acetyldihydrolipoyllysine <=> Acetyl-CoA + Enzyme N6-(dihydrolipoyl)lysine. Acetyl-CoA + Enzyme N6-(dihydrolipoyl)lysine <=> CoA + [Dihydrolipoyllysine-residue acetyltransferase] S-acetyldihydrolipoyllysine (R02569, EC 2.3.1.12). Catalysed by pyruvate dehydrogenase E2 component (dihydrolipoyllysine-residue acetyltransferase): 119980117, 119991965, 119991978, 119996465, 120002902, 120003108, 120006429.
Alternative to steps 1-3: Pyruvate => Acetyl-CoA. Pyruvate + CoA + NAD+ <=> Acetyl-CoA + CO2 + NADH + H+ (R00209, EC 1.2.1.104). Catalysed by pyruvate dehydrogenase E1 component subunit alpha: 119982167, 119983836, 119991878, 120000092, 120004521; pyruvate dehydrogenase E1 component subunit beta: 119991641, 120001092, 120007698, 120013872, 120015063; dihydrolipoyl dehydrogenase: 120012986, 120013589, 120014412, 120014718; pyruvate dehydrogenase E2 component (dihydrolipoyllysine-residue acetyltransferase): 119980117, 119991965, 119991978, 119996465, 120002902, 120003108, 120006429.
(4) Enzyme N6-(dihydrolipoyl)lysine <=> Enzyme N6-(lipoyl)lysine. Reaction R07618 (120012986, 120013589, 120014412, 120014718), as in step 3 of module M00011.

Further reactions:
Oxaloacetate => Phosphoenolpyruvate. ATP + Oxaloacetate <=> ADP + Phosphoenolpyruvate + CO2 (R00341, EC 4.1.1.49). Catalysed by phosphoenolpyruvate carboxykinase (ATP): 119985670, 120011101.

Modules complete in this genome:
Citrate cycle, first carbon oxidation, oxaloacetate => 2-oxoglutarate (M00010)
Citrate cycle, second carbon oxidation, 2-oxoglutarate => oxaloacetate (M00011)
Gluconeogenesis, oxaloacetate => fructose-6P (M00003)
Pyruvate oxidation, pyruvate => acetyl-CoA (M00307)
